Glycolysis in Parolsenella catena JCM 31932

Genome GCF_003966955.1 (Actinomycetota); 11 of 18 orthologous groups present.

- Pgi, Glucose-6-phosphate isomerase (COG0166; EC 5.3.1.9): Pcatena_RS00620 (WP_126420701.1, 564 aa), Pcatena_RS01070 (WP_126420844.1, 425 aa)
  alpha-D-glucose 6-phosphate = beta-D-fructose 6-phosphate
- PfkA, 6-phosphofructokinase, ATP- or PPi-dependent (COG0205; EC 2.7.1.11;EC 2.7.1.90): Pcatena_RS01085 (WP_126420850.1, 389 aa), Pcatena_RS01965 (WP_126421151.1, 359 aa)
  beta-D-fructose 6-phosphate + ATP = beta-D-fructose 1,6-bisphosphate + ADP + H(+); beta-D-fructose 6-phosphate + diphosphate = beta-D-fructose 1,6-bisphosphate + phosphate + H(+)
- Fba, Fructose bisphosphate aldolase, class II (COG0191; EC 4.1.2.13): Pcatena_RS01090 (WP_126420852.1, 384 aa), Pcatena_RS05230 (WP_126422283.1, 290 aa)
  beta-D-fructose 1,6-bisphosphate = D-glyceraldehyde 3-phosphate + dihydroxyacetone phosphate
- FbaB, Fructose bisphosphate aldolase, class IA (COG1830; EC 4.1.2.13): Pcatena_RS00380 (WP_126420622.1, 292 aa)
  beta-D-fructose 1,6-bisphosphate = D-glyceraldehyde 3-phosphate + dihydroxyacetone phosphate
- TpiA, Triosephosphate isomerase (COG0149; EC 5.3.1.1): Pcatena_RS01080 (WP_126420848.1, 279 aa), Pcatena_RS02100 (WP_126421191.1, 255 aa)
  D-glyceraldehyde 3-phosphate = dihydroxyacetone phosphate
- GapA, Glyceraldehyde-3-phosphate dehydrogenase (COG0057; EC 1.2.1.12): Pcatena_RS02090 (WP_126421187.1, 341 aa)
  D-glyceraldehyde 3-phosphate + phosphate + NAD(+) = (2R)-3-phospho-glyceroyl phosphate + NADH + H(+)
- Pgk, 3-phosphoglycerate kinase (COG0126; EC 2.7.2.3): Pcatena_RS02095 (WP_126421189.1, 396 aa)
  (2R)-3-phosphoglycerate + ATP = (2R)-3-phospho-glyceroyl phosphate + ADP
- GpmA, Phosphoglycerate mutase, BPG-dependent (COG0588; EC 5.4.2.11): Pcatena_RS01800 (WP_198433420.1, 248 aa)
  (2R)-2-phosphoglycerate = (2R)-3-phosphoglycerate
- GpmI, Phosphoglycerate mutase, BPG-independent (COG0696; EC 5.4.2.12): Pcatena_RS02105 (WP_126421193.1, 517 aa)
  (2R)-2-phosphoglycerate = (2R)-3-phosphoglycerate
- Eno, Enolase (COG0148; EC 4.2.1.11): Pcatena_RS02520 (WP_126421332.1, 429 aa)
  (2R)-2-phosphoglycerate = phosphoenolpyruvate + H2O
- PykF, Pyruvate kinase (COG0469; EC 2.7.1.40): Pcatena_RS06435 (WP_126422689.1, 483 aa)
  pyruvate + ATP = phosphoenolpyruvate + ADP + H(+)
Not found in this genome: Glk (COG0837), Hxk (COG5026), OxdD (COG2140), RbsK (COG0524), Pfk2 (COG4809), Fba1 (COG3588), ApgM (COG3635)
